MapMan bin: DNA damage response > nonhomologous end-joining (NHEJ) repair > Ku70-Ku80 helicase complex > component KU80
Species: Lonicera japonica
Database: MapMan bin assignment (PLAZA 5.0)
Identifier: 14.4.1.2
Parent bin: DNA damage response > nonhomologous end-joining (NHEJ) repair > Ku70-Ku80 helicase complex

Genes assigned to this bin (2):
- Lj7A528T57
- Lj9C569T11
